Cell cycle organisation > DNA replication > maturation > DNA ligase (LIG1)
Spirodela polyrhiza, MapMan bin assignment (PLAZA 5.0)

Identifier: 13.2.4.3
Parent bin: Cell cycle organisation > DNA replication > maturation

Genes assigned to this bin (1):
- Spipo16G0032600
